Glycerol degradation via glycerol kinase pathway in Coprinopsis marcescibilis

Class: Polyol metabolism. Proteins placed by automatic annotation (unreviewed entries).

Sub-pathway: sn-glycerol 3-phosphate from glycerol
Step 1 of 1: glycerol kinase (EC 2.7.1.30). Genes: FA15DRAFT_667719 (A0A5C3L0B1)
  glycerol + ATP = sn-glycerol 3-phosphate + ADP + H(+) [RHEA:21644]
